Tetrahydrobiopterin metabolism in Klebsiella aerogenes G7
Subsystem of AGORA2 Klebsiella aerogenes G7, a genome-scale metabolic model of Klebsiella aerogenes G7, version 2.01. It holds 3 reactions and 3 genes.
Reactions are grouped by the subsystem they have in other AGORA2 strains.

- 6,7-dihydrobiopterin + H+ + NADH → NAD+ + 5,6,7,8-tetrahydrobiopterin in the cytoplasm. 6, 7-Dihydropteridine Reductase (EC 1.5.1.34), encoded by Klebsiella_aerogenes_G7__.RAST.CDS.2714.
- GTP + H2O → 7,8-dihydroneopterin 3-triphosphate(4-) + Formate + H+ in the cytoplasm. GTP Cyclohydrolase I (EC 3.5.4.16), encoded by Klebsiella_aerogenes_G7__.RAST.CDS.318 or Klebsiella_aerogenes_G7__.RAST.CDS.602.
- 6,7-dihydrobiopterin + H+ + NADPH → NADP+ + 5,6,7,8-tetrahydrobiopterin in the cytoplasm. NADPH:6, 7-Dihydropteridine Oxidoreductase Ec:1.5.1.34, encoded by Klebsiella_aerogenes_G7__.RAST.CDS.2714.